# RNA degradation - Mesoplasma tabanidae
KEGG pathway mtab03018
Organism: Mesoplasma tabanidae (Prokaryotes > Bacteria > Mycoplasmatota > Mesoplasma)
Derived from the reference map by orthology, which does not show that the pathway is active here.
Class: Genetic Information Processing > Folding, sorting and degradation

[Genes]
* pfkA (MTABA_v1c01820): 6-phosphofructokinase 1 [K00850; EC 2.7.1.11]
* eno (MTABA_v1c05120): enolase 1/2/3 [K01689; EC 4.2.1.11]
* dnaK (MTABA_v1c04670): molecular chaperone DnaK [K04043]
* deaD (MTABA_v1c05750): ATP-dependent RNA helicase DeaD [K05592; EC 5.6.2.7]
* rnr (MTABA_v1c02200): ribonuclease R [K12573; EC 3.1.13.1]
* rnj (MTABA_v1c06220): ribonuclease J [K12574; EC 3.1.-.-]
* rny (MTABA_v1c02180): ribonucrease Y [K18682; EC 3.1.-.-]
